Organism: Eragrostis curvula
Source: MapMan bin assignment (PLAZA 5.0)

P4-type ATPase component (16):
EJB05_06812, EJB05_17565, EJB05_40776, EJB05_06809, EJB05_44868, EJB05_37233, EJB05_49587, EJB05_41299, EJB05_34561, EJB05_32392, EJB05_51283, EJB05_44862, EJB05_22684, EJB05_22691, EJB05_50251, EJB05_17544

Regulatory component (6):
EJB05_08231, EJB05_24545, EJB05_04175, EJB05_36688, EJB05_41861, EJB05_04160

MapMan bin: Lipid metabolism > lipid trafficking > endoplasmic reticulum-plastid lipid transfer > phospholipid transverse translocation > ALA-ALIS flippase complex
Identifier: 5.8.2.1.1
Parent bin: Lipid metabolism > lipid trafficking > endoplasmic reticulum-plastid lipid transfer > phospholipid transverse translocation
Child terms with annotated genes: Lipid metabolism > lipid trafficking > endoplasmic reticulum-plastid lipid transfer > phospholipid transverse translocation > ALA-ALIS flippase complex > P4-type ATPase component ALA (16); Lipid metabolism > lipid trafficking > endoplasmic reticulum-plastid lipid transfer > phospholipid transverse translocation > ALA-ALIS flippase complex > regulatory component ALIS (6)
